Organism: Kutzneria buriramensis. Proteins placed by automatic annotation (unreviewed entries).

Member: tRNA (guanine(46)-N(7))-methyltransferase (EC 2.1.1.33). Genes: trmB (BCF44_10459, A0A3E0HU65)
  guanosine(46) in tRNA + S-adenosyl-L-methionine = N(7)-methylguanosine(46) in tRNA + S-adenosyl-L-homocysteine [RHEA:42708]

Pathway: N(7)-methylguanine-tRNA biosynthesis (trna modification) in Kutzneria buriramensis.
